Protein neddylation in Thraustotheca clavata

Class: Protein modification. Proteins placed by automatic annotation (unreviewed entries).

Other members. Genes: THRCLA_08342 (A0A1V9Z7B3)
